Nucleocytoplasmic transport - Manduca sexta (tobacco hornworm)
KEGG pathway msex03013
Organism: Manduca sexta (tobacco hornworm) (Eukaryotes > Animals > Insects > Lepidoptera)
Genes are placed on KEGG's reference pathway by orthology. The organism may not use every step.
Class: Genetic Information Processing > Translation

[Genes]
115448698: aladin [K14320]
115444208: nucleoporin NUP42 [K14321]
Gle1 (115448345): LOW QUALITY PROTEIN: nucleoporin Gle1 [K18723]
Dbp80 (115452999): LOW QUALITY PROTEIN: DEAD-box helicase Dbp80 [K18655; EC 5.6.2.7]
Rae1 (115450239): mRNA export factor [K14298]
Nup98-96 (115452746): nuclear pore complex protein Nup98-Nup96 isoform X1 [K14297]
115440385: nuclear pore complex protein Nup214 isoform X1 [K14317]
115448455: LOW QUALITY PROTEIN: nuclear pore complex protein Nup88 [K14318]
119188823: nuclear pore complex protein Nup88-like [K14318]
119188824: LOW QUALITY PROTEIN: nucleoporin 88-like [K14318]
115445128: E3 SUMO-protein ligase RanBP2 [K12172; EC 2.3.2.-]
RanGAP (115454354): ran GTPase-activating protein 1 isoform X1 [K14319]
lwr (115447885): SUMO-conjugating enzyme UBC9-A [K10577]
Sumo (115440832): small ubiquitin-related modifier 3 [K12160]
Nup160 (115439970): nuclear pore complex protein Nup160 [K14303]
Nup75 (115447069): nuclear pore complex protein Nup85 [K14304]
Sec13 (115448346): LOW QUALITY PROTEIN: protein SEC13 homolog [K14004]
Nup107 (115440866): nuclear pore complex protein Nup107 [K14301]
Nup133 (115445489): nuclear pore complex protein Nup133 [K14300]
Nup44A (115451806): nucleoporin SEH1 [K14299]
Nup43 (115440797): nucleoporin Nup43 [K14305]
115449033: LOW QUALITY PROTEIN: protein ELYS [K25129]
Nup62 (115444127): nuclear pore glycoprotein p62 isoform X1 [K14306]
115447672: nuclear pore complex protein Nup58 isoform X1 [K14307]
Nup54 (115454057): probable nucleoporin Nup54 isoform X1 [K14308]
Nup205 (115452368): nuclear pore complex protein Nup205 [K14310]
Nup188 (115441268): nucleoporin NUP188 homolog [K14311]
115443188: LOW QUALITY PROTEIN: nuclear pore complex protein Nup155 [K14312]
Nup154 (119189573): LOW QUALITY PROTEIN: nuclear pore complex protein Nup154-like [K14312]
115443720: nuclear pore complex protein Nup93 [K14309]
Nup35 (115455201): nucleoporin Nup35 [K14313]
115444703: nucleoporin Ndc1 [K14315]
Ndc1 (119189994): LOW QUALITY PROTEIN: nucleoporin NDC1-like [K14315]
Gp210 (115446691): nuclear pore membrane glycoprotein 210 isoform X1 [K14314]
Kr-h2 (115455549): Krueppel homolog 2 [K20724]
119189370: nucleoprotein TPR-like [K09291]
115443950: nuclear pore complex protein Nup50 [K14295]
Nup50 (119188422): LOW QUALITY PROTEIN: nuclear pore complex protein Nup50-like [K14295]
115445611: nuclear pore complex protein Nup153 isoform X3 [K14296]
115446407: importin subunit alpha-5 [K15043]
Kap-alpha3 (115443226): importin subunit alpha-4 [K23583]
Kap-alpha1 (115445633): importin subunit alpha-7 isoform X1 [K15042]
Fs(2)Ket (115449378): importin subunit beta-1 isoform X1 [K14293]
Tnpo (115448642): transportin-1 [K18752]
119192270: LOW QUALITY PROTEIN: transportin-1-like [K18752]
Tnpo-SR (115450821): LOW QUALITY PROTEIN: transportin-3 [K15436]
119188505: LOW QUALITY PROTEIN: transportin-3-like [K15436]
Karybeta3 (115446970): importin-5 [K20222]
msk (115439914): importin-7 isoform X1 [K20223]
Impbeta11 (115451043): importin-11 isoform X2 [K25201]
cdm (115444877): importin-13 [K25202]
Snup (115444978): snurportin-1 [K13151]
emb (115448075): exportin-1 [K14290]
Cse1 (115443003): exportin-2 [K18423]
115441752: exportin-4 [K25203]
Ranbp21 (115449758): exportin-5 [K14289]
ebo (115445209): exportin-6 [K25204]
Ranbp16 (115449307): exportin-7-B [K18460]
Ran (115442372): GTP-binding nuclear protein Ran [K07936]
eEF1alpha1 (115441475): elongation factor 1-alpha [K03231]
115445125: LOW QUALITY PROTEIN: elongation factor 1-alpha 2 [K03231]
Phax (115448855): phosphorylated adapter RNA export protein isoform X1 [K14291]
Cbp80 (115451180): nuclear cap-binding protein subunit 1 [K12882]
Cbp20 (115445105): nuclear cap-binding protein subunit 2 [K12883]
Nmd3 (115445937): 60S ribosomal export protein NMD3 [K07562]
tsu (115441657): RNA-binding protein 8A [K12876]
mago (115442130): protein mago nashi homolog [K12877]
btz (115454428): protein CASC3-like [K14323]
eIF4AIII (115448344): eukaryotic initiation factor 4A-III [K13025; EC 5.6.2.7]
Bin1 (115445626): histone deacetylase complex subunit SAP18 [K14324]
115456099: RNA-binding protein with serine-rich domain 1-A isoform X1 [K14325]
Pnn (115449964): pinin [K13114]
Ref1 (115445225): THO complex subunit 4 isoform X1 [K12881]
Upf1 (115440080): LOW QUALITY PROTEIN: regulator of nonsense transcripts 1 homolog [K14326; EC 5.6.2.5, 5.6.2.3]
Upf2 (115443687): regulator of nonsense transcripts 2 [K14327]
115449006: regulator of nonsense transcripts 3B isoform X1 [K14328]
119191219: regulator of nonsense transcripts 3B-like isoform X1 [K14328]
115452022: nuclear RNA export factor 1 isoform X1 [K14284]
115452170: nuclear RNA export factor 2 [K14284]
sbr (115450492): nuclear RNA export factor 1 [K14284]
Nxt1 (115443419): NTF2-related export protein [K14285]
119191545: ATP-dependent RNA helicase WM6 [K12812; EC 5.6.2.7]
Hel25E (115455678): LOW QUALITY PROTEIN: ATP-dependent RNA helicase WM6 [K12812; EC 5.6.2.7]
Srrm1 (115441073): serine/arginine repetitive matrix protein 1 isoform X1 [K13171]
Pym (115446563): partner of Y14 and mago [K14294]
Hpr1 (115446732): THO complex subunit 1 [K12878]
tho2 (115453529): LOW QUALITY PROTEIN: THO complex subunit 2 [K12879]
thoc5 (115445224): THO complex subunit 5 homolog [K13174]
thoc6 (115443088): THO complex subunit 6 [K13175]
thoc7 (115446177): THO complex subunit 7 homolog [K13176]
tex (115447091): THO complex subunit 3 [K12880]
